# Carbapenem biosynthesis - Aurantimicrobium photophilum
KEGG pathway aum00332
Organism: Aurantimicrobium photophilum (Prokaryotes > Bacteria > Actinomycetota > Aurantimicrobium)
Genes are placed on KEGG's reference pathway by orthology. The organism may not use every step.
Class: Metabolism > Biosynthesis of other secondary metabolites

Carbapenems are broad-spectrum beta-lactam antibiotics, which are often considered as the antibiotics of last resort. A naturally occurring carbapenem, thienamycin, was first discovered in Streptomyces cattleya. This diagram shows how a simple carbapenem, carbapenem-3-carboxylate, is synthesized from malonyl-CoA and pyrroline-5-carboxylate. For structurally complex carbapenems, such as thienamycin, olivanic acid, epi-thienamycin and carbapenems of the OA-6129 group, uncertainty remains about the mechanism and timing for the inversion of the C-5 carbapenam bridgehead, the desaturation of the C-2/C-3 bond and the attachment of the C-2 and C-6 side chains.

Reactions:
  L-Glutamate => L-Glutamyl 5-phosphate. ATP + L-Glutamate <=> ADP + L-Glutamyl 5-phosphate (R00239, EC 2.7.2.11). Catalysed by glutamate 5-kinase: AURMO_00928.
  L-Glutamyl 5-phosphate => L-Glutamate 5-semialdehyde. L-Glutamate 5-semialdehyde + Orthophosphate + NADP+ <=> L-Glutamyl 5-phosphate + NADPH + H+ (R03313, EC 1.2.1.41). Catalysed by glutamate-5-semialdehyde dehydrogenase: AURMO_00927.
